putrescine biosynthesis IV

Organism: Zea mays Ms71
Source: MaizeGDB_E2P2_Ms71 E2P2 pathway table (computationally predicted pathway/genome database)

Steps:
1. L-arginine + H+ => agmatine + CO2 (EC 4.1.1.19; ARGDECARBOX-RXN; location: periplasm (sensu Gram-negative Bacteria), cytosol)
   enzyme: arginine decarboxylase, encoded by Zm00035ab065710, Zm00035ab191100, Zm00035ab392300, Zm00035ab409770
2. H2O + L-arginine => urea + L-ornithine (EC 3.5.3.1; ARGINASE-RXN)
   enzyme: arginase, encoded by Zm00035ab435200
3. L-ornithine + H+ => putrescine + CO2 (EC 4.1.1.17; ORNDECARBOX-RXN)
   enzyme: ornithine decarboxylase, encoded by Zm00035ab117080, Zm00035ab333000, Zm00035ab344850
4. agmatine + H2O => putrescine + urea (EC 3.5.3.11; AGMATIN-RXN)
   no enzyme is linked to this step in the database
   follows step 1

Genes (8): Zm00035ab065710, Zm00035ab191100, Zm00035ab392300, Zm00035ab409770, Zm00035ab435200, Zm00035ab117080, Zm00035ab333000, Zm00035ab344850

Identifier: PWY-6305
Synonyms: putrescine biosynthesis in plants; ODC and ADC putrescine biosynthesis
Pathway class: Putrescine Biosynthesis
Evidence in the reference record: computational

Summary (from the reference record of this pathway):
This pathway produces the polyamine putrescine. This metabolite like other polyamines is cationic and may be involved in interactions with proteins, DNA and RNA molecules. It particpates in the developmental and physiological functions as well as in aiding regulatory processes. In plants polyamines are also known to be stress molecules [PMID 16531054]. The biosynthesis of putrescine in plants occurs via either the ornithine decarboxylase or arginine decarboxylase route, sometimes by both, unlike putrescine biosynthesis in microbes, where either one of these routes are exclusively followed. The pathway depicted here is one where the two routes are connected in plants. In tobacco, putrescine is a precursor of nicotine which is a powerful anti-herbivore toxin. Nicotine is induced by wounding or by elicitation by methyljasmonate treatment. The enzymes of this pathway are recruited during stress and characterized by high transcript accumulation during the stress periods [PMID 15322128]. Polyamines also accumulate in plant organs as conjugates of hydrocinnamate, formed by an amide bond. The polyamines are stored in organs in any one predominant form of the conjugated putrescine [PMID 8660289].
